A KEGG organism pathway
Organism: Flavobacterium cyclinae (Prokaryotes > Bacteria > Bacteroidota > Flavobacterium)
Genes are placed on KEGG's reference pathway by orthology. The organism may not use every step.

[Reactions]
* Succinate semialdehyde => Succinate. Succinate semialdehyde + NAD+ + H2O <=> Succinate + NADH + H+ (R00713, EC 1.2.1.16). Catalysed by succinate-semialdehyde dehydrogenase / glutarate-semialdehyde dehydrogenase: LOS86_01165.
* Succinate semialdehyde => Succinate. Succinate semialdehyde + NADP+ + H2O <=> Succinate + NADPH + H+ (R00714, EC 1.2.1.16, 1.2.1.79). Catalysed by succinate-semialdehyde dehydrogenase / glutarate-semialdehyde dehydrogenase: LOS86_01165.
* L-Glutamate <=> Ammonia + 2-Oxoglutarate. L-Glutamate + NADP+ + H2O <=> 2-Oxoglutarate + Ammonia + NADPH + H+ (R00248, EC 1.4.1.4). Catalysed by glutamate dehydrogenase (NADP+): gdhA (LOS86_13390), gdhA (LOS86_00760).
* L-Glutamate => L-Glutamine. ATP + L-Glutamate + Ammonia <=> ADP + Orthophosphate + L-Glutamine (R00253, EC 6.3.1.2). Catalysed by glutamine synthetase: LOS86_09615.
* L-Glutamine => Ammonia + L-Glutamate. L-Glutamine + H2O <=> L-Glutamate + Ammonia (R00256, EC 3.5.1.2, 6.3.5.5). Catalysed by glutaminase: LOS86_10560; carbamoyl-phosphate synthase large subunit: carB (LOS86_04470); carbamoyl-phosphate synthase small subunit: carA (LOS86_11475).
* L-Glutamine => Carbamoyl phosphate. 2 ATP + L-Glutamine + HCO3- + H2O <=> 2 ADP + Orthophosphate + L-Glutamate + Carbamoyl phosphate (R00575, EC 6.3.5.5). Catalysed by carbamoyl-phosphate synthase large subunit: carB; carbamoyl-phosphate synthase small subunit: carA.
* 2-Oxoglutaramate => 2-Oxoglutarate. 2-Oxoglutaramate + H2O <=> 2-Oxoglutarate + Ammonia (R00269, EC 3.5.1.3). Catalysed by omega-amidase: LOS86_13145.
* L-Glutamine => D-Glucosamine 6-phosphate. L-Glutamine + D-Fructose 6-phosphate <=> L-Glutamate + D-Glucosamine 6-phosphate (R00768, EC 2.6.1.16). Catalysed by glutamine---fructose-6-phosphate transaminase (isomerizing): glmS (LOS86_11350), glmS (LOS86_01255).
* L-Glutamine => 5-Phosphoribosylamine. 5-Phosphoribosylamine + Diphosphate + L-Glutamate <=> L-Glutamine + 5-Phospho-alpha-D-ribose 1-diphosphate + H2O (R01072, EC 2.4.2.14). Catalysed by amidophosphoribosyltransferase: LOS86_13215.
* (S)-1-Pyrroline-5-carboxylate <=> L-Glutamate. (S)-1-Pyrroline-5-carboxylate + NAD+ + 2 H2O <=> L-Glutamate + NADH + H+ (R00707, EC 1.2.1.88). Catalysed by 1-pyrroline-5-carboxylate dehydrogenase: pruA (LOS86_02395).
* (S)-1-Pyrroline-5-carboxylate <=> L-Glutamate. (S)-1-Pyrroline-5-carboxylate + NADP+ + 2 H2O <=> L-Glutamate + NADPH + H+ (R00708, EC 1.2.1.88). Catalysed by 1-pyrroline-5-carboxylate dehydrogenase: pruA.
* Pyruvate => L-Alanine. L-Alanine + NAD+ + H2O <=> Pyruvate + Ammonia + NADH + H+ (R00396, EC 1.4.1.1). Catalysed by alanine dehydrogenase: LOS86_08510.
* 2-Oxosuccinamate => Oxaloacetate. 2-Oxosuccinamate + H2O <=> Oxaloacetate + Ammonia (R00348, EC 3.5.1.3). Catalysed by omega-amidase: LOS86_13145.
* L-Aspartate <=> Oxaloacetate. L-Aspartate + 2-Oxoglutarate <=> Oxaloacetate + L-Glutamate (R00355, EC 2.6.1.1). Catalysed by aspartate aminotransferase: LOS86_10185, LOS86_02375.
* L-Aspartate => Oxaloacetate. L-Aspartate + H2O + Oxygen <=> Oxaloacetate + Ammonia + Hydrogen peroxide (R00357, EC 1.4.3.16). Catalysed by L-aspartate oxidase: nadB (LOS86_03340).
* L-Asparagine => L-Aspartate. L-Asparagine + H2O <=> L-Aspartate + Ammonia (R00485, EC 3.5.1.1). Catalysed by L-asparaginase: LOS86_01370.
* L-Aspartate <=> L-Asparagine. ATP + L-Aspartate + L-Glutamine + H2O <=> AMP + Diphosphate + L-Asparagine + L-Glutamate (R00578, EC 6.3.5.4). Catalysed by asparagine synthase (glutamine-hydrolysing): asnB (LOS86_10260).
* L-Aspartate => N6-(1,2-Dicarboxyethyl)-AMP. GTP + IMP + L-Aspartate <=> GDP + Orthophosphate + N6-(1,2-Dicarboxyethyl)-AMP (R01135, EC 6.3.4.4). Catalysed by adenylosuccinate synthase: LOS86_10370.
* N6-(1,2-Dicarboxyethyl)-AMP => Fumarate. N6-(1,2-Dicarboxyethyl)-AMP <=> Fumarate + AMP (R01083, EC 4.3.2.2). Catalysed by adenylosuccinate lyase: purB (LOS86_05085).
* L-Aspartate => N-Carbamoyl-L-aspartate. Carbamoyl phosphate + L-Aspartate <=> Orthophosphate + N-Carbamoyl-L-aspartate (R01397, EC 2.1.3.2). Catalysed by aspartate carbamoyltransferase catalytic subunit: LOS86_05850.

Name of this pathway: Alanine, aspartate and glutamate metabolism - Flavobacterium cyclinae
KEGG pathway fcc00250
Class: Metabolism > Amino acid metabolism
